Cationic antimicrobial peptide (CAMP) resistance - Serpentinimonas maccroryi
KEGG pathway cbab01503
Organism: Serpentinimonas maccroryi (Prokaryotes > Bacteria > Betaproteobacteria > Serpentinimonas)
Genes are placed on KEGG's reference pathway by orthology. The organism may not use every step.
Class: Human Diseases > Drug resistance: antimicrobial

## Interactions and regulation (reference wiring, genes placed by orthology)
  SMCB_1820 [acrA] binds SMCB_1821 [acrB].
  The complex of SMCB_1820 [acrA] + SMCB_1821 [acrB] binds SMCB_0341 [tolC].
  SMCB_1319 [lpxA] activates KDO2-lipid A.

## Genes
  SMCB_1198: N-acetylmuramoyl-L-alanine amidase [K01448; EC 3.5.1.28]
  SMCB_1680: trypsin-like serine protease, typically periplasmic, contain C-terminal PDZ domain [K04771; EC 3.4.21.107]
  SMCB_2179: thiol-disulfide isomerase and thioredoxin [K03673; EC 1.8.4.15]
  SMCB_1178: peptidyl-prolyl cis-trans isomerase [K03767; EC 5.2.1.8]
  SMCB_1820: membrane-fusion protein [K03585]
  SMCB_1821: cation/multidrug efflux pump [K18138]
  SMCB_0341: outer membrane protein [K12340]
  SMCB_1319: acyl-[acyl carrier protein]--UDP-N-acetylglucosamine O-acyltransferase [K00677; EC 2.3.1.129]
